Lysinibacillus capsici 5a-1
===========================

Carbohydrate-active enzymes of this genome, by CAZy family (locus or protein name [GenBank protein]).
Taxonomy ID: 2115968
Lineage: cellular organisms; Bacteria; Bacillati; Bacillota; Bacilli; Caryophanales; Bacillaceae; Lysinibacillus
Glycoside Hydrolases (GH) in 11 proteins; GlycosylTransferases (GT) in 23 proteins; Carbohydrate Esterases (CE) in 6 proteins; Carbohydrate-Binding Modules (CBM) in 12 proteins

GH3 (1): ACOKXQ_08895 (NagZ) [XQN53406.1]
GH13 (1): ACOKXQ_03395 [XQN52350.1]
GH23 (1): ACOKXQ_03485 [XQN52367.1]
GH73 (2): ACOKXQ_03045 [XQN52286.1]; ACOKXQ_03100 [XQN52296.1]
GH73+CBM50 (1): ACOKXQ_08130 [XQN53260.1]
GH170 (1): ACOKXQ_14155 [XQN50586.1]
GHnc (2): ACOKXQ_19305 [XQN51494.1]; ACOKXQ_12385 [XQN50246.1]
GT2 (7): ACOKXQ_05350 [XQN52728.1]; ACOKXQ_00895 [XQN51885.1]; ACOKXQ_16980 [XQN51080.1]; ACOKXQ_02240 [XQN52126.1]; ACOKXQ_12685 [XQN50304.1]; ACOKXQ_16375 [XQN50972.1]; ACOKXQ_10755 [XQN49940.1]
GT4 (5): ACOKXQ_05340 [XQN52726.1]; ACOKXQ_12680 [XQN50303.1]; ACOKXQ_06840 (BshA) [XQN53011.1]; ACOKXQ_16475 [XQN50989.1]; ACOKXQ_05335 [XQN52725.1]
GT26 (1): ACOKXQ_03040 [XQN52285.1]
GT28 (1): ACOKXQ_10255 [XQN49848.1]
GT51 (4): ACOKXQ_15285 [XQN50805.1]; ACOKXQ_16095 [XQN50917.1]; ACOKXQ_07195 [XQN53079.1]; ACOKXQ_02640 [XQN52206.1]
GT119 (4): ACOKXQ_04375 (FtsW) [XQN52539.1]; ACOKXQ_02465 [XQN52171.1]; ACOKXQ_04165 [XQN52497.1]; ACOKXQ_18585 [XQN51356.1]
GTnc (1): ACOKXQ_02215 [XQN52122.1]
CE4 (5): ACOKXQ_19335 [XQN51499.1]; ACOKXQ_10195 [XQN49836.1]; ACOKXQ_11690 [XQN50111.1]; ACOKXQ_02105 [XQN52101.1]; ACOKXQ_17560 [XQN51171.1]
CE9 (1): ACOKXQ_08395 (NagA) [XQN53313.1]
CBM50 (7): ACOKXQ_06600 [XQN52965.1]; ACOKXQ_07020 [XQN53045.1]; ACOKXQ_00065 [XQN51756.1]; ACOKXQ_14355 [XQN50625.1]; ACOKXQ_11260 [XQN50030.1]; ACOKXQ_17755 [XQN51210.1]; ACOKXQ_01900 [XQN52060.1]
CBM50+CBM50 (2): ACOKXQ_03140 [XQN52304.1]; ACOKXQ_20485 [XQN51710.1]
CBM50+CBM50+CBM50+GH18 (1): ACOKXQ_14895 [XQN50728.1]
CBM50+GH18 (1): ACOKXQ_18305 [XQN51313.1]